EMBL GEMs Ectothiorhodospira mobilis DSM 4180: Folate Metabolism
Organism: Ectothiorhodospira mobilis DSM 4180
13 reactions and 10 genes.
The model file names no subsystems; reactions are grouped by the subsystem or pathway that their identifiers have in BiGG, VMH, KEGG or MetaCyc, so a group may be only a fragment of its pathway.

reaction | equation | compartment | EC | gene rule | PMID
Alkaline phosphatase  Dihydroneopterin | 2-Amino-4-hydroxy-6-(erythro-1,2,3-trihydroxypropyl)dihydropteridine triphosphate + 3 H2O -> Dihydroneopterin + 2 H+ + 3 Phosphate | cytosol | 3.1.3.1 | WP_090485894.1 | -
Glycolaldehyde dehydrogenase | Glycolaldehyde + H2O + NAD+ -> Glycolate + 2 H+ + NADH | cytosol | 1.2.1.21 | - | -
2-amino-4-hydroxy-6-hydroxymethyldihydropteridine diphosphokinase | ATP + 2 Amino 4 hydroxy 6 hydroxymethyl 7 8 dihydropteridine -> AMP + H+ + 2 Amino 4 hydroxy 6 hydroxymethyl 7 8 dihydropteridine diphosphate | cytosol | - | WP_090485185.1 | -
Dihydropteroate synthase | 4-Aminobenzoate + 2 Amino 4 hydroxy 6 hydroxymethyl 7 8 dihydropteridine diphosphate -> Dihydropteroate + Diphosphate | cytosol | 2.5.1.15 | WP_090483801.1 | -
Dihydrofolate reductase | 7,8-Dihydrofolate + NADP+ <-> NADPH + Folate | cytosol | - | WP_090484409.1 | -
Folate reductase | NADPH + Folate -> 7,8-Dihydrofolate + NADP+ | cytosol | 1.5.1.3 | WP_090484409.1 | -
Aminomethyltransferase | 5-Formyltetrahydrofolate + H+ -> H2O + 5,10-Methenyltetrahydrofolate | cytosol | 2.1.2.10 | WP_090484438.1 | -
Methenyltetrahydrofolate cyclohydrolase | H2O + 5,10-Methenyltetrahydrofolate <-> 10-Formyltetrahydrofolate + H+ | cytosol | 3.5.4.9 | WP_090484289.1 | -
Formyltetrahydrofolate deformylase | 10-Formyltetrahydrofolate + H2O -> Formate + H+ + 5,6,7,8-Tetrahydrofolate | cytosol | 3.5.1.10 | WP_090485521.1 | -
Glycine Cleavage System | Glycine + NAD+ + 5,6,7,8-Tetrahydrofolate -> CO2 + 5,10-Methylenetetrahydrofolate + NADH + Ammonium | cytosol | 2.1.2.10 | WP_090483758.1 | -
Methylenetetrahydrofolate dehydrogenase (NADP) | 5,10-Methylenetetrahydrofolate + NADP+ <-> 5,10-Methenyltetrahydrofolate + NADPH | cytosol | 1.5.1.5 | WP_090484289.1 | -
Tetrahydrofolate aminomethyltransferase | H2O + 5,10-Methenyltetrahydrofolate -> 5-Formyltetrahydrofolate + H+ | cytosol | 2.1.2.10 | WP_090484216.1 | -
5 10 methylenetetrahydrofolatereductase  NADPH | 2 H+ + 5,10-Methylenetetrahydrofolate + NADPH -> 5-Methyltetrahydrofolate + NADP+ | cytosol | 1.5.1.20 | WP_090487204.1 | -